A KEGG organism pathway
Organism: Dactylosporangium fulvum (Prokaryotes > Bacteria > Actinomycetota > Dactylosporangium)
The steps and any description are KEGG's general ones. This genome's genes are matched to them by orthology.

[Genes]
- Dfulv_29750: ATP-dependent 6-phosphofructokinase [K00850; EC 2.7.1.11]
- Dfulv_07520: RNA degradosome polyphosphate kinase [K00937; EC 2.7.4.1]
- Dfulv_08120: polyribonucleotide nucleotidyltransferase [K00962; EC 2.7.7.8]
- eno (Dfulv_01550): phosphopyruvate hydratase [K01689; EC 4.2.1.11]
- eno (Dfulv_43770): phosphopyruvate hydratase [K01689; EC 4.2.1.11]
- rho (Dfulv_06695): transcription termination factor Rho [K03628]
- Dfulv_10330: ATP-dependent DNA helicase [K03654; EC 5.6.2.4]
- recQ (Dfulv_36600): DNA helicase RecQ [K03654; EC 5.6.2.4]
- Dfulv_38495: RecQ family ATP-dependent DNA helicase [K03654; EC 5.6.2.4]
- Dfulv_44710: DEAD/DEAH box helicase [K03654; EC 5.6.2.4]
- dnaK (Dfulv_19465): molecular chaperone DnaK [K04043]
- dnaK (Dfulv_48045): molecular chaperone DnaK [K04043]
- groL (Dfulv_03300): chaperonin GroEL [K04077; EC 5.6.1.7]
- groL (Dfulv_44060): chaperonin GroEL [K04077; EC 5.6.1.7]
- Dfulv_11890: DEAD/DEAH box helicase [K05592; EC 5.6.2.7]
- Dfulv_42140: Rne/Rng family ribonuclease [K08300; EC 3.1.26.12]
- rny (Dfulv_08355): ribonucrease Y [K18682; EC 3.1.-.-]

This pathway is RNA degradation - Dactylosporangium fulvum.
KEGG pathway dfu03018
Class: Genetic Information Processing > Folding, sorting and degradation
